Regulon: SHN1 targets
Species: Arabidopsis thaliana
Database: PlantRegMap
Transcription factor gene: AT1G15360

Targets from ChIP-seq or literature (3):
CER1, CER2, KCS1
